Integrated stress response (ISR) signaling pathway - Leptinotarsa decemlineata (Colorado potato beetle)
KEGG pathway ldc04156
Organism: Leptinotarsa decemlineata (Colorado potato beetle) (Eukaryotes > Animals > Insects > Coleoptera)
Projected from a reference pathway through KEGG orthologs, so not all of it need apply to this organism.
Class: Cellular Processes > Cell growth and death

Genes:
- Hsc70-3 (111504810): heat shock 70 kDa protein cognate 3 isoform X1 [K09490; EC 5.6.1.10]
- PEK (111502129): eukaryotic translation initiation factor 2-alpha kinase [K08860; EC 2.7.11.1]
- Gcn2 (111508446): eIF-2-alpha kinase GCN2-like [K16196; EC 2.7.11.1]
- 111515651: gamma-aminobutyric acid receptor-associated protein [K08341]
- Hsp83 (111506046): heat shock protein 83 [K04079]
- Chchd2 (111514921): coiled-coil-helix-coiled-coil-helix domain-containing protein 10, mitochondrial [K22758]
- 111508177: LOW QUALITY PROTEIN: lon protease homolog, mitochondrial-like [K08675; EC 3.4.21.53]
- 111504868: eukaryotic translation initiation factor 2-alpha kinase 1-like [K16194; EC 2.7.11.1]
- eIF2alpha (111504335): eukaryotic translation initiation factor 2 subunit 1 [K03237]
- eIF2beta (111506592): eukaryotic translation initiation factor 2 subunit 2 [K03238]
- eIF2Balpha (111502575): translation initiation factor eIF-2B subunit alpha [K03239]
- eIF2Bbeta (111507746): LOW QUALITY PROTEIN: translation initiation factor eIF-2B subunit beta [K03754]
- eIF2Bgamma (111517308): translation initiation factor eIF-2B subunit gamma [K03241]
- eIF2Bdelta (111502068): translation initiation factor eIF-2B subunit delta [K03680]
- eIF2Bepsilon (111502537): translation initiation factor eIF-2B subunit epsilon isoform X1 [K03240]
- 111510246: serine/threonine-protein phosphatase alpha-2 isoform-like isoform X1 [K06269; EC 3.1.3.16]
- 111512654: serine/threonine-protein phosphatase PP1-beta catalytic subunit [K06269; EC 3.1.3.16]
- 111518276: serine/threonine-protein phosphatase alpha-2 isoform [K06269; EC 3.1.3.16]
- crc (111503062): activating transcription factor of chaperone isoform X1 [K04374]
- Hsc70-5 (111507497): heat shock 70 kDa protein cognate 5 [K04043]
- 111516293: 60 kDa heat shock protein, mitochondrial-like [K04077; EC 5.6.1.7]
- mTor (111504598): target of rapamycin [K07203; EC 2.7.11.1]
- raptor (111510374): regulatory-associated protein of mTOR-like [K07204]
- Lst8 (111517291): target of rapamycin complex subunit lst8 [K08266]
- Tti1 (111504227): TELO2-interacting protein 1 homolog [K20403]
- 111503379: glutathione-specific gamma-glutamylcyclotransferase 1 [K07232; EC 4.3.2.7]
- 111510137: putative glutathione-specific gamma-glutamylcyclotransferase 2 [K07232; EC 4.3.2.7]
